EMBL GEMs Herbaspirillum hiltneri N3: Glycerolipid metabolism
Organism: Herbaspirillum hiltneri N3
3 reactions and 5 genes.
The model file names no subsystems; reactions are grouped by the subsystem or pathway that their identifiers have in BiGG, VMH, KEGG or MetaCyc, so a group may be only a fragment of its pathway.

1. Alcohol dehydrogenase  glycerol  NADP (ALCD19y), EC 1.1.1.72
   D-Glyceraldehyde + H+ + NADPH -> Glycerol + NADP+  (cytosol)
   Genes: WP_053194746.1 or WP_053201481.1

2. Dihydroxyacetone kinase (DHAK), EC 2.7.1.29
   ATP + Dihydroxyacetone -> ADP + Dihydroxyacetone phosphate + H+  (cytosol)
   Genes: WP_053197988.1 or WP_053198693.1

3. D-Glyceraldehyde dehydrogenase (GLYALDDr), EC 1.2.1.3
   D-Glyceraldehyde + H2O + NAD+ -> (R)-Glycerate + 2 H+ + NADH  (cytosol)
   Genes: WP_053200737.1

Genes: WP_053194746.1, WP_053201481.1, WP_053197988.1, WP_053198693.1, WP_053200737.1